A KEGG organism pathway
Organism: Pseudomonas atacamensis (Prokaryotes > Bacteria > other Gammaproteobacteria > Pseudomonas)
Genes are placed on KEGG's reference pathway by orthology. The organism may not use every step.
Only part of this genome's gene assignments is listed here.

## Genes
  rnc (JWU58_22570): ribonuclease III [K03685; EC 3.1.26.3]
  orn (JWU58_24835): oligoribonuclease [K13288; EC 3.1.-.-]

The pathway described above: Ribosome biogenesis in eukaryotes - Pseudomonas atacamensis
KEGG pathway pata03008
Class: Genetic Information Processing > Translation

Ribosomes are the cellular factories responsible for making proteins. In eukaryotes, ribosome biogenesis involves the production and correct assembly of four rRNAs and about 80 ribosomal proteins. It requires hundreds of factors not present in the mature particle. In the absence of these proteins, ribosome biogenesis is stalled and cell growth is terminated even under optimal growth conditions. The primary pre-rRNA transcript is assembled into the 90S pre-ribosome, which contains both 40S and 60S assembly factors. Within this complex, the pre-rRNA is cleaved. pre-60S ribosomes are subjected to several sequential processing steps in the nucleoplasm involving numerous assembly intermediates before it is exported to the cytoplasm and matured into the 60S ribosomal subunit. The pre-40S ribosome is matured to the small ribosomal subunit in the cytoplasm by cleavage.
